Aminoacyl-tRNA synthetases in Calditerrivibrio nitroreducens DSM 19672

Genome GCF_000183405.1 (Deferribacterota); 22 of 26 orthologous groups present.

- AlaS, Alanyl-tRNA synthetase (COG0013; EC 6.1.1.7): CALNI_RS04135 (WP_013450951.1, 873 aa)
- ArgS, Arginyl-tRNA synthetase (COG0018; EC 6.1.1.19): CALNI_RS07325 (WP_013451572.1, 542 aa)
- AspS, Aspartyl-tRNA synthetase (COG0173; EC 6.1.1.12): CALNI_RS04355 (WP_013450995.1, 596 aa)
- CysS, Cysteinyl-tRNA synthetase (COG0215; EC 6.1.1.16): CALNI_RS02035 (WP_013450536.1, 479 aa)
- GatA, Asp-tRNAAsn/Glu-tRNAGln amidotransferase A subunit or related amidase (COG0154; EC 6.3.5.7): CALNI_RS00410 (WP_013450216.1, 483 aa)
- GatB, Asp-tRNAAsn/Glu-tRNAGln amidotransferase B subunit (COG0064): CALNI_RS05245 (WP_013451171.1, 478 aa)
- GatC, Asp-tRNAAsn/Glu-tRNAGln amidotransferase C subunit (COG0721): CALNI_RS00405 (WP_013450215.1, 97 aa)
- GlyS, Glycyl-tRNA synthetase beta subunit (COG0751; EC 6.1.1.14): CALNI_RS10410 (WP_013452159.1, 689 aa)
- GlyQ, Glycyl-tRNA synthetase alpha subunit (COG0752; EC 6.1.1.14): CALNI_RS03720 (WP_013450868.1, 292 aa)
- HisS, Histidyl-tRNA synthetase (COG0124; EC 6.1.1.21): CALNI_RS04360 (WP_013450996.1, 414 aa)
- IleS, Isoleucyl-tRNA synthetase (COG0060; EC 6.1.1.5): CALNI_RS05425 (WP_013451205.1, 931 aa)
- LeuS, Leucyl-tRNA synthetase (COG0495; EC 6.1.1.4): CALNI_RS02345 (WP_013450597.1, 852 aa)
- LysU, Lysyl-tRNA synthetase (class II) (COG1190; EC 6.1.1.6): CALNI_RS01780 (WP_013450489.1, 490 aa)
- MetG, Methionyl-tRNA synthetase (COG0143; EC 6.1.1.10): CALNI_RS04610 (WP_013451045.1, 636 aa)
- PheS, Phenylalanyl-tRNA synthetase alpha subunit (COG0016; EC 6.1.1.20): CALNI_RS01625 (WP_013450457.1, 336 aa)
- PheT, Phenylalanyl-tRNA synthetase beta subunit (COG0072; EC 6.1.1.20): CALNI_RS01630 (WP_013450458.1, 789 aa)
- ProS, Prolyl-tRNA synthetase (COG0442; EC 6.1.1.15): CALNI_RS04920 (WP_013451108.1, 572 aa)
- SerS, Seryl-tRNA synthetase (COG0172; EC 6.1.1.11): CALNI_RS02390 (WP_013450606.1, 421 aa)
- TrpS, Tryptophanyl-tRNA synthetase (COG0180; EC 6.1.1.2): CALNI_RS07905 (WP_013451686.1, 326 aa)
- TyrS, Tyrosyl-tRNA synthetase (COG0162; EC 6.1.1.1): CALNI_RS01530 (WP_013450438.1, 400 aa)
- ThrS, Threonyl-tRNA synthetase (COG0441; EC 6.1.1.3): CALNI_RS06635 (WP_013451444.1, 640 aa)
- ValS, Valyl-tRNA synthetase (COG0525; EC 6.1.1.9): CALNI_RS06570 (WP_013451431.1, 874 aa)
Not found in this genome: AsnS (COG0017), GRS1 (COG0423), LysS (COG1384), SepRS (COG2024)
